Organism: Marchantia polymorpha
Source: MapMan bin assignment (PLAZA 5.0)

Genes assigned to this bin (2):
- Mapoly0012s0181
- Mapoly0071s0098

MapMan bin: Protein biosynthesis > ribosome biogenesis > small ribosomal subunit (SSU) > SSU proteome > component RPS29
Identifier: 17.1.3.1.31
Parent bin: Protein biosynthesis > ribosome biogenesis > small ribosomal subunit (SSU) > SSU proteome
